Organism: Strongyloides venezuelensis. Proteins placed by automatic annotation (unreviewed entries).

Sub-pathway: AMP from adenine
Step 1 of 1: adenine phosphoribosyltransferase (EC 2.4.2.7). Genes: A0A0K0F8Q4
  AMP + diphosphate = 5-phospho-alpha-D-ribose 1-diphosphate + adenine [RHEA:16609]

Sub-pathway: AMP from adenosine
Step 1 of 1: adenosine kinase (EC 2.7.1.20). Genes: A0A0K0FFX9, A0A0K0FH12
  adenosine + ATP = AMP + ADP + H(+) [RHEA:20824]

Pathway: AMP biosynthesis via salvage pathway (purine metabolism) in Strongyloides venezuelensis.
